A KEGG organism pathway
Organism: Yoonia phaeophyticola (Prokaryotes > Bacteria > Alphaproteobacteria > Yoonia)
Derived from the reference map by orthology, which does not show that the pathway is active here.

## Reaction sequence 1 (genes listed for only part of it)
(1) GTP => 2,5-Diamino-6-(5-phospho-D-ribosylamino)pyrimidin-4(3H)-one. GTP + 4 H2O <=> Formate + 2,5-Diamino-6-(5-phospho-D-ribosylamino)pyrimidin-4(3H)-one + 2 Orthophosphate (R00425, EC 3.5.4.25). Catalysed by GTP cyclohydrolase II: ribA (AABB29_04135), ribA (AABB29_06995); 3,4-dihydroxy 2-butanone 4-phosphate synthase / GTP cyclohydrolase II: ribB (AABB29_16425).
(2) 2,5-Diamino-6-(5-phospho-D-ribosylamino)pyrimidin-4(3H)-one => 5-Amino-6-(5'-phosphoribosylamino)uracil. 2,5-Diamino-6-(5-phospho-D-ribosylamino)pyrimidin-4(3H)-one + H2O <=> 5-Amino-6-(5'-phosphoribosylamino)uracil + Ammonia (R03459, EC 3.5.4.26). Catalysed by diaminohydroxyphosphoribosylaminopyrimidine deaminase / 5-amino-6-(5-phosphoribosylamino)uracil reductase: ribD (AABB29_16450).
(3) 5-Amino-6-(5'-phosphoribosylamino)uracil => 5-Amino-6-(5'-phospho-D-ribitylamino)uracil. 5-Amino-6-(5'-phospho-D-ribitylamino)uracil + NADP+ <=> 5-Amino-6-(5'-phosphoribosylamino)uracil + NADPH + H+ (R03458, EC 1.1.1.193). Catalysed by diaminohydroxyphosphoribosylaminopyrimidine deaminase / 5-amino-6-(5-phosphoribosylamino)uracil reductase: ribD.
(4) 5-Amino-6-(5'-phospho-D-ribitylamino)uracil => 5-Amino-6-(1-D-ribitylamino)uracil. Reaction R07280. No gene is listed for this step.
(5) New starting compound: D-Ribulose 5-phosphate => L-3,4-Dihydroxybutan-2-one 4-phosphate. D-Ribulose 5-phosphate <=> L-3,4-Dihydroxybutan-2-one 4-phosphate + Formate (R07281, EC 4.1.99.12). Catalysed by 3,4-dihydroxy 2-butanone 4-phosphate synthase / GTP cyclohydrolase II: ribB.
(6) 5-Amino-6-(1-D-ribitylamino)uracil + L-3,4-Dihydroxybutan-2-one 4-phosphate => 6,7-Dimethyl-8-(D-ribityl)lumazine. 5-Amino-6-(1-D-ribitylamino)uracil + L-3,4-Dihydroxybutan-2-one 4-phosphate <=> 6,7-Dimethyl-8-(D-ribityl)lumazine + 2 H2O + Orthophosphate (R04457, EC 2.5.1.78). Catalysed by 6,7-dimethyl-8-ribityllumazine synthase: AABB29_16420.
(7) 6,7-Dimethyl-8-(D-ribityl)lumazine => Riboflavin. 2 6,7-Dimethyl-8-(D-ribityl)lumazine <=> Riboflavin + 5-Amino-6-(1-D-ribitylamino)uracil (R00066, EC 2.5.1.9). Catalysed by riboflavin synthase: AABB29_16435.
(8) Riboflavin => FMN. ATP + Riboflavin <=> ADP + FMN (R00549, EC 2.7.1.26). Catalysed by riboflavin kinase / FMN adenylyltransferase: AABB29_01110.
(9) FMN => FAD. ATP + FMN <=> Diphosphate + FAD (R00161, EC 2.7.7.2). Catalysed by riboflavin kinase / FMN adenylyltransferase: AABB29_01110.

## Further reactions
* FMN => Reduced FMN. Reduced FMN + NAD+ <=> FMN + NADH + H+ (R05705, EC 1.5.1.42). Catalysed by sulfoquinovose monooxygenase component: AABB29_11290.
* Reduced FMN => Dimethylbenzimidazole. Reduced FMN + Oxygen <=> Dimethylbenzimidazole + D-Erythrose 4-phosphate + H2O (R09083, EC 1.13.11.79). Catalysed by 5,6-dimethylbenzimidazole synthase: bluB (AABB29_07330).

Name of this pathway: Riboflavin metabolism - Yoonia phaeophyticola
KEGG pathway yphy00740
Class: Metabolism > Metabolism of cofactors and vitamins
